Organism: Triticum turgidum
Source: MapMan bin assignment (PLAZA 5.0)

Genes assigned to this bin (4):
TRITD1Av1G059820, TRITD7Bv1G150730, TRITD7Av1G194870, TRITD1Bv1G067280

MapMan bin: Lipid metabolism > glycerolipid biosynthesis > triacylglycerol > acyl-CoA:diacylglycerol acyltransferase activities > acyl-CoA:diacylglycerol acyltransferase (DGAT1)
Identifier: 5.2.3.1.1
Parent bin: Lipid metabolism > glycerolipid biosynthesis > triacylglycerol > acyl-CoA:diacylglycerol acyltransferase activities
